MapMan bin: Protein homeostasis > ubiquitin-proteasome system > membrane-associated protein degradation > ER-associated protein degradation (ERAD) > HRD1 E3 ubiquitin ligase complex > associated plant-specific component EBS7
Species: Dioscorea dumetorum
Database: MapMan bin assignment (PLAZA 5.0)
Identifier: 19.2.4.2.1.5
Parent bin: Protein homeostasis > ubiquitin-proteasome system > membrane-associated protein degradation > ER-associated protein degradation (ERAD) > HRD1 E3 ubiquitin ligase complex

Genes assigned to this bin (1):
- DDU424G0026
